Pathway: Thiamine metabolism - Thiomicrospira aerophila
KEGG pathway tao00730
Organism: Thiomicrospira aerophila (Prokaryotes > Bacteria > other Gammaproteobacteria > Thiomicrospira)
Projected from a reference pathway through KEGG orthologs, so not all of it need apply to this organism.
Class: Metabolism > Metabolism of cofactors and vitamins

[Thiamine biosynthesis, prokaryotes, AIR (+ DXP/glycine) => TMP/TPP (module M00895, partly present)]
1. Sulfur-carrier protein => Adenylyl-[sulfur-carrier protein]. Reaction R07459. No gene is listed for this step.
2. Adenylyl-[sulfur-carrier protein] => Thiocarboxy-[sulfur-carrier protein]. Reaction R07461. No gene is listed for this step.
3. New starting compound: Glycine => Iminoglycine. Glycine + Oxygen <=> Iminoglycine + Hydrogen peroxide (R07463, EC 1.4.3.19). Catalysed by glycine oxidase: THIAE_10155.
4. 1-Deoxy-D-xylulose 5-phosphate + Iminoglycine + Thiocarboxy-[sulfur-carrier protein] => 2-[(2R,5Z)-2-Carboxy-4-methylthiazol-5(2H)-ylidene]ethyl phosphate. 1-Deoxy-D-xylulose 5-phosphate + Iminoglycine + Thiocarboxy-[sulfur-carrier protein] <=> 2-[(2R,5Z)-2-Carboxy-4-methylthiazol-5(2H)-ylidene]ethyl phosphate + Sulfur-carrier protein + 2 H2O (R10247, EC 2.8.1.10). Catalysed by thiazole synthase: THIAE_10165.
5. 2-[(2R,5Z)-2-Carboxy-4-methylthiazol-5(2H)-ylidene]ethyl phosphate => 2-(2-Carboxy-4-methylthiazol-5-yl)ethyl phosphate. Reaction R09977. No gene is listed for this step.
6. New starting compound: Aminoimidazole ribotide => 4-Amino-2-methyl-5-(phosphooxymethyl)pyrimidine. Aminoimidazole ribotide + S-Adenosyl-L-methionine <=> 4-Amino-2-methyl-5-(phosphooxymethyl)pyrimidine + 5'-Deoxyadenosine + L-Methionine + Formate + CO (R03472, EC 4.1.99.17). Catalysed by phosphomethylpyrimidine synthase: THIAE_10150.
7. 4-Amino-2-methyl-5-(phosphooxymethyl)pyrimidine => 4-Amino-5-hydroxymethyl-2-methylpyrimidine diphosphate. ATP + 4-Amino-2-methyl-5-(phosphooxymethyl)pyrimidine <=> ADP + 4-Amino-5-hydroxymethyl-2-methylpyrimidine diphosphate (R04509, EC 2.7.4.7). Catalysed by hydroxymethylpyrimidine/phosphomethylpyrimidine kinase: THIAE_02110.
8. 4-Amino-5-hydroxymethyl-2-methylpyrimidine diphosphate + 2-(2-Carboxy-4-methylthiazol-5-yl)ethyl phosphate => Thiamin monophosphate. 4-Amino-5-hydroxymethyl-2-methylpyrimidine diphosphate + 2-(2-Carboxy-4-methylthiazol-5-yl)ethyl phosphate <=> Thiamin monophosphate + Diphosphate + CO2 (R10712, EC 2.5.1.3). Catalysed by thiamine-phosphate pyrophosphorylase: THIAE_02115.
9. Thiamin monophosphate => Thiamin diphosphate. ATP + Thiamin monophosphate <=> ADP + Thiamin diphosphate (R00617, EC 2.7.4.16). Catalysed by thiamine-monophosphate kinase: THIAE_03740.

[Thiamine salvage pathway, HMP/HET => TMP (module M00899, partly present)]
1. 5-(2-Hydroxyethyl)-4-methylthiazole => 4-Methyl-5-(2-phosphooxyethyl)thiazole. Reaction R04448. No gene is listed for this step.
2. New starting compound: 4-Amino-5-hydroxymethyl-2-methylpyrimidine => 4-Amino-2-methyl-5-(phosphooxymethyl)pyrimidine. ATP + 4-Amino-5-hydroxymethyl-2-methylpyrimidine <=> ADP + 4-Amino-2-methyl-5-(phosphooxymethyl)pyrimidine (R03471, EC 2.7.1.49). Catalysed by hydroxymethylpyrimidine/phosphomethylpyrimidine kinase: THIAE_02110.
3. 4-Amino-2-methyl-5-(phosphooxymethyl)pyrimidine => 4-Amino-5-hydroxymethyl-2-methylpyrimidine diphosphate. Reaction R04509 (THIAE_02110), as in step 7 of module M00895.
4. 4-Amino-5-hydroxymethyl-2-methylpyrimidine diphosphate + 4-Methyl-5-(2-phosphooxyethyl)thiazole => Thiamin monophosphate. 4-Amino-5-hydroxymethyl-2-methylpyrimidine diphosphate + 4-Methyl-5-(2-phosphooxyethyl)thiazole <=> Diphosphate + Thiamin monophosphate (R03223, EC 2.5.1.3). Catalysed by thiamine-phosphate pyrophosphorylase: THIAE_02115.

[Further reactions]
  Thiamin monophosphate => Thiamine. Thiamin monophosphate + H2O <=> Thiamine + Orthophosphate (R02135, EC 3.1.3.100). Catalysed by ribosome biogenesis GTPase / thiamine phosphate phosphatase: THIAE_01410.
  Thiamin diphosphate => Thiamin monophosphate. Thiamin diphosphate + H2O <=> Thiamin monophosphate + Orthophosphate (R00615, EC 3.6.1.-). Catalysed by ribosome biogenesis GTPase / thiamine phosphate phosphatase: THIAE_01410.
  Thiamin diphosphate => Thiamin triphosphate. Thiamin diphosphate + ADP <=> Thiamin triphosphate + AMP (R11319, EC 2.7.4.3). Catalysed by adenylate kinase: adk (THIAE_00195).

[Compounds on the reference map, across all species]
NAD+; Pyridoxal phosphate; Pyruvate; Glycine; Thiamin diphosphate; L-Tyrosine; L-Cysteine; D-Glyceraldehyde 3-phosphate; Thiamine; Thiamin monophosphate; 4-Amino-5-hydroxymethyl-2-methylpyrimidine; Thiamine acetic acid; Thiamin triphosphate; Aminoimidazole ribotide; 5-(2-Hydroxyethyl)-4-methylthiazole; 4-Methyl-5-(2-phosphooxyethyl)thiazole; 4-Amino-2-methyl-5-(phosphooxymethyl)pyrimidine; 4-Amino-5-hydroxymethyl-2-methylpyrimidine diphosphate; Thiamine aldehyde; 1-Deoxy-D-xylulose 5-phosphate; Iminoglycine; Sulfur-carrier protein; [Enzyme]-cysteine; [Enzyme]-S-sulfanylcysteine; Adenylyl-[sulfur-carrier protein]; Thiocarboxy-[sulfur-carrier protein]; N-Formyl-4-amino-5-aminomethyl-2-methylpyrimidine; 2-[(2R,5Z)-2-Carboxy-4-methylthiazol-5(2H)-ylidene]ethyl phosphate; 2-(2-Carboxy-4-methylthiazol-5-yl)ethyl phosphate; 4-Amino-5-aminomethyl-2-methylpyrimidine; ADP-5-ethyl-4-methylthiazole-2-carboxylate

[Related pathways]
  Glycolysis / Gluconeogenesis; Purine metabolism; Glycine, serine and threonine metabolism; Cysteine and methionine metabolism; Phenylalanine, tyrosine and tryptophan biosynthesis; Vitamin B6 metabolism
